Neuroactive ligand signaling - Postia placenta
KEGG pathway ppl04082
Organism: Postia placenta (Eukaryotes > Fungi > Basidiomycetes > Agaricomycetes)
The steps and any description are KEGG's general ones. This genome's genes are matched to them by orthology.
Only part of this genome's gene assignments is listed here.
Class: Environmental Information Processing > Signaling molecules and interaction

## Genes
  POSPLDRAFT_115141: sterol esterase [K01049; EC 3.1.1.7]
  POSPLDRAFT_122179: candidate sterol esterase [K01049; EC 3.1.1.7]
  POSPLDRAFT_126101: candidate protein kinase C [K02677; EC 2.7.11.13]
  POSPLDRAFT_112798: candidate cAMP dependent protein kinase [K04345; EC 2.7.11.11]
  POSPLDRAFT_59912: hypothetical cAMP dependent protein kinase [K04345; EC 2.7.11.11]
  POSPLDRAFT_103790: predicted protein [K04630]
  POSPLDRAFT_113593: candidate G-protein alpha subunit [K04630]
  POSPLDRAFT_122782: candidate G-protein alpha subunit [K04630]
